Cytochrome P450 2U1 (Cyp2u1, UniProt Q9CX98)

Organism: Mus musculus
EC: 1.14.14.1

Function
Catalyzes the hydroxylation of arachidonic acid, docosahexaenoic acid and other long chain fatty acids. May modulate the arachidonic acid signaling pathway and play a role in other fatty acid signaling processes (By similarity).

Reactions catalysed
Arachidonic acid + Oxygen => 19(S)-HETE + Water
Arachidonic acid + Oxygen => 20-Hydroxyeicosatetraenoic acid + Water